CDP-diacylglycerol biosynthesis in Pontibacter ramchanderi

Class: Phospholipid metabolism. Proteins placed by automatic annotation (unreviewed entries).

Sub-pathway: CDP-diacylglycerol from sn-glycerol 3-phosphate
Step 3 of 3: phosphatidate cytidylyltransferase (EC 2.7.7.41). Genes: BD749_2235 (A0A2N3UCK6)
  a 1,2-diacyl-sn-glycero-3-phosphate + CTP + H(+) = a CDP-1,2-diacyl-sn-glycerol + diphosphate [RHEA:16229]
